One subsystem of Path2Models BMID000000140942, a genome-scale metabolic model of Ostreococcus tauri: 8 reactions and 7 genes.
The model assigns no subsystems; reactions are grouped by the KEGG pathway of their KEGG reaction, so a group may be only a fragment of its pathway. Arrows are two-way because the pipeline did not curate directions.

reaction | equation | compartment | EC | gene rule | PMID
1-(5-phospho-D-ribosyl)-ATP:diphosphate phospho-alpha-D-ribosyl-transferase | ATP + 5-phosphoribosyl diphosphate <-> diphosphate(3-) + 1-(5-phospho-D-ribosyl)-ATP | intracellular | 2.4.2.17 | OT_ostta01g01980 | -
D-erythro-1-(Imidazol-4-yl)glycerol 3-phosphate hydro-lyase | 3-(imidazol-4-yl)-2-oxopropyl phosphate(2-) + H2O <-> D-erythro-1-(imidazol-4-yl)glycerol 3-phosphate(2-) | intracellular | 4.2.1.19 | OT_ostta10g02610 | -
R04558 | H(+) + D-erythro-1-(imidazol-4-yl)glycerol 3-phosphate(2-) + 5-amino-1-(5-phospho-D-ribosyl)imidazole-4-carboxamide(2-) + L-glutamate <-> 5-[(5-phospho-1-deoxy-D-ribulos-1-ylimino)methylamino]-1-(5-phospho-D-ribosyl)imidazole-4-carboxamide + L-glutamine zwitterion | intracellular | 2.4.2.-, 4.1.3.- | OT_ostta11g00080 | -
N-(5'-Phospho-D-ribosylformimino)-5-amino-1- (5''-phospho-D-ribosyl)-4-imidazolecarboxamide ketol-isomerase | 1-(5-phospho-D-ribosyl)-5-[(5-phospho-D-ribosylamino)methylideneamino]imidazole-4-carboxamide(4-) <-> 5-[(5-phospho-1-deoxy-D-ribulos-1-ylimino)methylamino]-1-(5-phospho-D-ribosyl)imidazole-4-carboxamide | intracellular | 5.3.1.16 | OT_ostta07g00060 | -
S-adenosyl-L-methionine:L-histidine N-methyltransferase | H(+) + S-adenosyl-L-homocysteine + N(pros)-methyl-L-histidine <-> L-histidine zwitterion + S-adenosyl-L-methionine | intracellular | 2.1.1.- | OT_ostta01g01860 | -
L-histidinal:NAD+ oxidoreductase | H2O + L-histidinal + NAD(+) <-> 2 H(+) + NADH(2-) + L-histidine zwitterion | intracellular | 1.1.1.23 | OT_ostta01g05700 | -
Imidazole acetaldehyde:NAD+ oxidoreductase | 2 H(+) + NADH(2-) + imidazole-4-acetate <-> imidazole-4-acetaldehyde + H2O + NAD(+) | intracellular | 1.2.1.3 | OT_ostta01g04230 | -
L-Histidinol:NAD+ oxidoreductase | H(+) + NADH(2-) + L-histidinal <-> L-histidinol(1+) + NAD(+) | intracellular | 1.1.1.23 | OT_ostta01g05700 | -

Genes: OT_ostta01g04230, OT_ostta01g01980, OT_ostta01g05700, OT_ostta10g02610, OT_ostta07g00060, OT_ostta11g00080, OT_ostta01g01860

Subsystem: Histidine metabolism